Threonine biosynthesis in Paradevosia shaoguanensis J5-3

Genome GCF_016801025.1 (Alphaproteobacteria); 2 of 3 orthologous groups present.

- SrkA, Homoserine kinase (COG2334; EC 2.7.1.39): JNE37_RS18135 (WP_203064131.1, 244 aa), JNE37_RS18550 (WP_203064240.1, 314 aa)
  L-homoserine + ATP = O-phospho-L-homoserine + ADP + H(+)
- ThrC, Threonine synthase (COG0498; EC 4.2.3.1): JNE37_RS02285 (WP_203065179.1, 463 aa), JNE37_RS12715 (WP_203063114.1, 413 aa)
  O-phospho-L-homoserine + H2O = L-threonine + phosphate
Not found in this genome: ThrB (COG0083)
